Pathway: Nonribosomal peptide structures - Thermococcus radiotolerans
KEGG pathway trl01054
Organism: Thermococcus radiotolerans (Prokaryotes > Archaea > Methanobacteriota > Thermococcus)
Derived from the reference map by orthology, which does not show that the pathway is active here.
Class: Metabolism > Metabolism of terpenoids and polyketides

[Genes]
* A3L10_02485: aspartate racemase [K01779; EC 5.1.1.13]
